D-ribose degradation in Gordonia insulae

Class: Carbohydrate metabolism. Proteins placed by automatic annotation (unreviewed entries).

Sub-pathway: D-ribose 5-phosphate from beta-D-ribopyranose
Step 2 of 2: ribokinase (EC 2.7.1.15). Genes: rbsK (D7316_03139, A0A3G8JNL0)
  D-ribose + ATP = D-ribose 5-phosphate + ADP + H(+) [RHEA:13697]
